A pathway in Gallus gallus.

How the pathway is wired (the order is not curated; it follows the arrows of the diagram):
1. cholesterol esters [intestinal lumen] is converted to cholesterol [intestinal lumen] + fatty acids [intestinal lumen] (catalysed by Esterase [intestinal lumen]; PMID 4053916)
2. cholesterol [intestinal lumen] leads to cholesterol [enterocyte] (catalysed by NPC1L1; dashed line)
3. cholesterol [enterocyte] leads to cholesterol [intestinal lumen] (catalysed by ABCG8:ABCG5 complex; dashed line)
4. cholesterol [enterocyte] is converted to cholesterol esters [endoplasmic reticulum] (catalysed by ACAT2 [enterocyte])
5. cholesterol [enterocyte] leads to cholesterol [enterocyte] (dashed line)
6. cholesterol esters [endoplasmic reticulum] leads to Pre-Chylomicron [endoplasmic reticulum] (catalysed by APOA4:APOB complex)
7. Pre-Chylomicron [endoplasmic reticulum] leads to Pre-Chylomicron [golgi apparatus] (catalysed by SAR1B [enterocyte]; dashed line; PMID 31582260)
8. Pre-Chylomicron [golgi apparatus] leads to Chylomicron (catalysed by APOA1 [golgi apparatus])
9. cholesterol [enterocyte] leads to Nascent HDL (catalysed by APOA1, ABCA1 [enterocyte]; bound by phospholipids)
10. phospholipids [intestinal lumen] is converted to lysophospholipids [intestinal lumen] + fatty acids [intestinal lumen] (catalysed by Phospholipase [intestinal lumen]; PMID 8751718)
11. lysophospholipids [intestinal lumen] leads to lysophospholipids [enterocyte] (catalysed by CD36; dashed line)
12. lysophospholipids [enterocyte] is converted to phospholipids [endoplasmic reticulum]
13. phospholipids [endoplasmic reticulum] is converted to Pre-Chylomicron [endoplasmic reticulum] (catalysed by APOA4:APOB complex)
14. triacylglycerols [intestinal lumen] leads to diacylglycerols [intestinal lumen] + fatty acids [intestinal lumen] (catalysed by Triacylglycerol lipase [intestinal lumen])
15. diacylglycerols [intestinal lumen] is converted to monoacylglycerols [intestinal lumen] + fatty acids [intestinal lumen] (catalysed by DGL [intestinal lumen])
16. monoacylglycerols [intestinal lumen] leads to monoacylglycerols [enterocyte] (dashed line)
17. monoacylglycerols [enterocyte] is converted to triacylglycerols [endoplasmic reticulum] (catalysed by MGAT1 [enterocyte])
18. triacylglycerols [endoplasmic reticulum] <-> Lipid droplet [enterocyte] (catalysed by DGAT1 [enterocyte])
19. triacylglycerols [endoplasmic reticulum] leads to Pre-Chylomicron [endoplasmic reticulum] (catalysed by MTTP [endoplasmic reticulum])
20. fatty acids [intestinal lumen] leads to fatty acids [enterocyte] (catalysed by CD36; dashed line)
21. fatty acids [intestinal lumen] leads to fatty acids [enterocyte] (catalysed by FABP2; dashed line)
22. fatty acids [intestinal lumen] leads to fatty acids [enterocyte] (catalysed by SLC27A4; dashed line)
23. fatty acids [enterocyte] is converted to phospholipids [endoplasmic reticulum]
24. fatty acids [enterocyte] is converted to cholesterol esters [endoplasmic reticulum] (catalysed by ACAT2 [enterocyte])
25. fatty acids [enterocyte] is converted to triacylglycerols [endoplasmic reticulum]
26. [Fatty Acid Beta Oxidation] [mitochondrion] leads to Acetyl-CoA [mitochondrion]
27. Acetyl-CoA [mitochondrion] leads to HMG-CoA [endoplasmic reticulum] (catalysed by HMGCS1 [endoplasmic reticulum])
28. HMG-CoA [endoplasmic reticulum] leads to Mevalonic acid [endoplasmic reticulum] (catalysed by HMGCR [endoplasmic reticulum])
29. Mevalonic acid [endoplasmic reticulum] leads to Mevalonic acid-5P [endoplasmic reticulum] (catalysed by MVK [endoplasmic reticulum])
30. Mevalonic acid-5P [endoplasmic reticulum] leads to Mevalonic acid 5-pyrophosphate [endoplasmic reticulum] (catalysed by PMVK [endoplasmic reticulum])
31. Mevalonic acid 5-pyrophosphate [endoplasmic reticulum] leads to isopentenyl pyrophosphate [endoplasmic reticulum] (catalysed by MVD [endoplasmic reticulum])
32. isopentenyl pyrophosphate [endoplasmic reticulum] leads to Dimethylallyl pyrophosphate [endoplasmic reticulum] (catalysed by IDI1 [endoplasmic reticulum])
33. Dimethylallyl pyrophosphate [endoplasmic reticulum] + isopentenyl pyrophosphate [endoplasmic reticulum] leads to Geranyl-PP [endoplasmic reticulum] (catalysed by FDPS [endoplasmic reticulum])
34. Dimethylallyl pyrophosphate [endoplasmic reticulum] leads to isopentenyl pyrophosphate [endoplasmic reticulum]
35. Geranyl-PP [endoplasmic reticulum] + isopentenyl pyrophosphate [endoplasmic reticulum] leads to farnesyl pyrophosphate [endoplasmic reticulum] (catalysed by FDPS [endoplasmic reticulum])
36. farnesyl pyrophosphate [endoplasmic reticulum] leads to Squalene [endoplasmic reticulum] (catalysed by FDFT1 [endoplasmic reticulum])
37. Squalene [endoplasmic reticulum] leads to (S)-2,3-Epoxysqualene [endoplasmic reticulum] (catalysed by SQLE [endoplasmic reticulum])
38. (S)-2,3-Epoxysqualene [endoplasmic reticulum] leads to lanosterol [endoplasmic reticulum] (catalysed by LSS [endoplasmic reticulum])
39. lanosterol [endoplasmic reticulum] leads to ff-MAS [endoplasmic reticulum] (catalysed by CYP51A1 [endoplasmic reticulum])
40. lanosterol [endoplasmic reticulum] is converted to 24,25-dihydrolanosterol [endoplasmic reticulum] (catalysed by DHCR24 [endoplasmic reticulum])
41. ff-MAS [endoplasmic reticulum] leads to t-MAS [endoplasmic reticulum] (catalysed by LBR:TM7SF2 complex)
42. ff-MAS [endoplasmic reticulum] leads to Dihydro-ff-MAS [endoplasmic reticulum] (catalysed by DHCR24 [endoplasmic reticulum])
43. t-MAS [endoplasmic reticulum] leads to zymosterol [endoplasmic reticulum] (catalysed by HSD17B7:NSDHL:MSMO1 complex)
44. t-MAS [endoplasmic reticulum] leads to Dihydro-t-MAS [endoplasmic reticulum] (catalysed by DHCR24 [endoplasmic reticulum])
45. zymosterol [endoplasmic reticulum] leads to Dehydrolathosterol [endoplasmic reticulum] (catalysed by EBP [endoplasmic reticulum])
46. zymosterol [endoplasmic reticulum] leads to Zymostenol [endoplasmic reticulum] (catalysed by DHCR24 [endoplasmic reticulum])
47. Dehydrolathosterol [endoplasmic reticulum] leads to Dehydrodesmosterol [endoplasmic reticulum] (catalysed by SC5D [endoplasmic reticulum])
48. Dehydrolathosterol [endoplasmic reticulum] leads to Lathosterol [endoplasmic reticulum] (catalysed by DHCR24 [endoplasmic reticulum])
49. Dehydrodesmosterol [endoplasmic reticulum] leads to desmosterol [endoplasmic reticulum] (catalysed by DHCR7 [endoplasmic reticulum])
50. Dehydrodesmosterol [endoplasmic reticulum] leads to 7-Dehydrocholesterol [endoplasmic reticulum] (catalysed by DHCR24 [endoplasmic reticulum])
51. desmosterol [endoplasmic reticulum] leads to Cholesterol [endoplasmic reticulum] (catalysed by DHCR24 [endoplasmic reticulum])
52. Cholesterol [endoplasmic reticulum] leads to cholesterol [enterocyte] (dashed line)
53. cholesterol [enterocyte] is converted to cholesterol [enterocyte] (dashed line)
54. 7-Dehydrocholesterol [endoplasmic reticulum] leads to Cholesterol [endoplasmic reticulum] (catalysed by DHCR7 [endoplasmic reticulum])
55. Lathosterol [endoplasmic reticulum] leads to 7-Dehydrocholesterol [endoplasmic reticulum] (catalysed by SC5D [endoplasmic reticulum])
56. Zymostenol [endoplasmic reticulum] leads to Lathosterol [endoplasmic reticulum] (catalysed by EBP [endoplasmic reticulum])
57. Dihydro-t-MAS [endoplasmic reticulum] leads to Zymostenol [endoplasmic reticulum] (catalysed by HSD17B7:NSDHL:MSMO1 complex)
58. Dihydro-ff-MAS [endoplasmic reticulum] leads to Dihydro-t-MAS [endoplasmic reticulum] (catalysed by LBR:TM7SF2 complex)
59. 24,25-dihydrolanosterol [endoplasmic reticulum] is converted to Dihydro-ff-MAS [endoplasmic reticulum] (catalysed by CYP51A1 [endoplasmic reticulum])
60. APOA1 stimulates ABCA1 [enterocyte]
61. cholesterol leads to cholesterol [enterocyte] (catalysed by LDLR)

Members (33): SLC27A4, MTTP, APOA1, APOA4, MGAT1, APOB, ABCA1, ABCG8, ABCG5, CD36, ACAT2, SAR1B, HMGCS1, HMGCR, MVD, PMVK, MVK, IDI1, FDPS, SQLE, FDFT1, LSS, DHCR24, EBP, DHCR7, SC5D, CYP51A1, HSD17B7, NSDHL, MSMO1, LBR, LDLR, FABP2

Compounds: Esterase (HMDB0302632), Phospholipase (HMDB0302979), phospholipids (CHEBI:16247), cholesterol (CHEBI:16113), cholesterol esters (CHEBI:17002), triacylglycerols (CHEBI:17855), fatty acids (CHEBI:35366), diacylglycerols (CHEBI:18035), monoacylglycerols (CHEBI:17408), DGL (CHEBI:15966), lysophospholipids (CHEBI:16961), Acetyl-CoA (CAS 72-89-9), HMG-CoA (HMDB0001375), Mevalonic acid (CAS 150-97-0), Mevalonic acid 5-pyrophosphate (CAS 1492-08-6), Mevalonic acid-5P (CAS 73566-35-5), isopentenyl pyrophosphate (CAS 358-71-4), Dimethylallyl pyrophosphate (CAS 358-72-5), Geranyl-PP (CAS 6699-20-3), lanosterol (CHEBI:16521), (S)-2,3-Epoxysqualene (CHEBI:15441), farnesyl pyrophosphate (CAS 13058-04-3), Squalene (CAS 111-02-4), zymosterol (CHEBI:18252), desmosterol (CHEBI:17737), Zymostenol (CHEBI:16608), 24,25-dihydrolanosterol (CHEBI:28113), Lathosterol (CAS 80-99-9), 7-Dehydrocholesterol (CAS 434-16-2), Cholesterol (CAS 57-88-5)

Pathway name: Enterocyte cholesterol metabolism
Gallus gallus pathway, WikiPathways WP5333
This pathway was inferred from Homo sapiens pathway WP5333.gpml (WP5333_r139904) with a 88.0% conversion rate.
Classified as: cholesterol transport pathway; enterocyte; cholesterol metabolic pathway; cholesterol biosynthetic pathway

This pathway includes the following processes regarding cholesterol metabolism: I) Absorption of cholesterol in the enterocyte, II) Forming of chylomicrons and other lipid droplets, III) Distinction between Bloch and Kandutsch-Russell cholesterol biosynthesis, IV) Absorption of cholesterol in the hepatocyte and V) Transintestinal cholesterol excretion (TICE).

Linked pathways: Fatty Acid Beta Oxidation
Diagram labels: Intestinal lumen; Endoplasmic reticulum; Enterocyte; Mitochondrion; Golgi apparatus; Fat digestion and absorption; Exocytosis; transintestinal cholesterol excretion (TICE)
Notes on components:
- NSDHL: NAD(P) dependent steroid dehydrogenase-like
Literature for components:
- LDLR: PMID 31049152
References:
- Grefhorst A et al. (2019) The TICE Pathway: Mechanisms and Lipid-Lowering Therapies. Methodist Debakey Cardiovasc J. PMID 31049152
- Ko CW et al. (2020) Regulation of intestinal lipid metabolism: current concepts and relevance to disease. Nat Rev Gastroenterol Hepatol. PMID 32015520
- Mitsche MA et al. (2015) Flux analysis of cholesterol biosynthesis in vivo reveals multiple tissue and cell-type specific pathways. Elife. PMID 26114596
- Tall AR et al. (2022) Addressing dyslipidemic risk beyond LDL-cholesterol. J Clin Invest. PMID 34981790
- Porter FD (2002) Malformation syndromes due to inborn errors of cholesterol synthesis. J Clin Invest. PMID 12235098
- Ponz de Leon M et al. (1985) Cholesterol esterase activity of human intestinal mucosa. Dig Dis Sci. PMID 4053916
- Roberts MF (1996) Phospholipases: structural and functional motifs for working at an interface. FASEB J. PMID 8751718
- Huang B et al. (2020) Cholesterol metabolism in cancer: mechanisms and therapeutic opportunities. Nat Metab. PMID 32694690
- Hegele RA et al. (2020) Rare dyslipidaemias, from phenotype to genotype to management: a European Atherosclerosis Society task force consensus statement. Lancet Diabetes Endocrinol. PMID 31582260
- Gonias SL (2018) Mechanisms by Which LRP1 (Low-Density Lipoprotein Receptor-Related Protein-1) Maintains Arterial Integrity. Arterioscler Thromb Vasc Biol. PMID 30354248